Organism: Chlamydomonas reinhardtii
Source: MapMan bin assignment (MapMan 3, JGI v5.5)

Genes assigned to this bin (360):
CHLRE_01g001200v5, CHLRE_01g001678v5, CHLRE_01g001700v5, CHLRE_01g003800v5, CHLRE_01g006800v5, CHLRE_01g008550v5, CHLRE_01g009731v5, CHLRE_01g011800v5, CHLRE_01g012150v5, CHLRE_01g016950v5, CHLRE_01g018500v5, CHLRE_01g029500v5, CHLRE_01g029850v5, CHLRE_01g030100v5, CHLRE_01g030200v5, CHLRE_01g030700v5, CHLRE_01g036000v5, CHLRE_01g041450v5, CHLRE_01g046052v5, CHLRE_01g054750v5, CHLRE_01g054800v5, CHLRE_01g055420v5, CHLRE_01g055457v5, CHLRE_01g064362v5, CHLRE_02g081950v5,
CHLRE_02g084250v5, CHLRE_02g095099v5, CHLRE_02g098600v5, CHLRE_02g099550v5, CHLRE_02g099750v5, CHLRE_02g108601v5, CHLRE_02g108650v5, CHLRE_02g108700v5, CHLRE_02g108750v5, CHLRE_02g111950v5, CHLRE_02g113600v5, CHLRE_02g114200v5, CHLRE_02g117600v5, CHLRE_02g141800v5, CHLRE_02g141826v5, CHLRE_02g141926v5, CHLRE_02g141966v5, CHLRE_02g142226v5, CHLRE_02g144900v5, CHLRE_02g146500v5, CHLRE_02g146851v5, CHLRE_02g146950v5, CHLRE_03g144464v5, CHLRE_03g144987v5, CHLRE_03g146067v5,
CHLRE_03g148850v5, CHLRE_03g151300v5, CHLRE_03g153800v5, CHLRE_03g157250v5, CHLRE_03g158050v5, CHLRE_03g158300v5, CHLRE_03g162100v5, CHLRE_03g164800v5, CHLRE_03g164900v5, CHLRE_03g167924v5, CHLRE_03g168150v5, CHLRE_03g170250v5, CHLRE_03g175600v5, CHLRE_03g181700v5, CHLRE_03g186950v5, CHLRE_03g193350v5, CHLRE_03g195350v5, CHLRE_03g195366v5, CHLRE_03g198000v5, CHLRE_03g198550v5, CHLRE_03g199983v5, CHLRE_03g201400v5, CHLRE_03g201664v5, CHLRE_03g203500v5, CHLRE_03g206257v5,
CHLRE_03g210065v5, CHLRE_03g210849v5, CHLRE_04g212300v5, CHLRE_04g217923v5, CHLRE_04g217928v5, CHLRE_04g217940v5, CHLRE_04g217941v5, CHLRE_04g217944v5, CHLRE_04g218150v5, CHLRE_04g218200v5, CHLRE_04g220076v5, CHLRE_04g224450v5, CHLRE_04g230438v5, CHLRE_04g230536v5, CHLRE_04g230634v5, CHLRE_04g230732v5, CHLRE_05g233550v5, CHLRE_05g234655v5, CHLRE_05g236039v5, CHLRE_05g236216v5, CHLRE_05g238100v5, CHLRE_05g246200v5, CHLRE_06g251100v5, CHLRE_06g257650v5, CHLRE_06g257850v5,
CHLRE_06g266000v5, CHLRE_06g266100v5, CHLRE_06g266150v5, CHLRE_06g266450v5, CHLRE_06g267400v5, CHLRE_06g268950v5, CHLRE_06g268976v5, CHLRE_06g273000v5, CHLRE_06g275450v5, CHLRE_06g278230v5, CHLRE_06g278254v5, CHLRE_06g278260v5, CHLRE_06g281100v5, CHLRE_06g287700v5, CHLRE_06g288908v5, CHLRE_06g290500v5, CHLRE_06g291800v5, CHLRE_06g292550v5, CHLRE_06g297650v5, CHLRE_06g303183v5, CHLRE_06g304050v5, CHLRE_06g308350v5, CHLRE_06g309550v5, CHLRE_07g314351v5, CHLRE_07g316600v5,
CHLRE_07g316650v5, CHLRE_07g322350v5, CHLRE_07g323100v5, CHLRE_07g324866v5, CHLRE_07g324932v5, CHLRE_07g325724v5, CHLRE_07g325739v5, CHLRE_07g325754v5, CHLRE_07g325759v5, CHLRE_07g326800v5, CHLRE_07g332700v5, CHLRE_07g334950v5, CHLRE_07g337300v5, CHLRE_07g340300v5, CHLRE_07g341251v5, CHLRE_07g341700v5, CHLRE_07g342000v5, CHLRE_07g346500v5, CHLRE_07g347000v5, CHLRE_07g349540v5, CHLRE_07g351825v5, CHLRE_07g351850v5, CHLRE_07g351900v5, CHLRE_08g358569v5, CHLRE_08g358616v5,
CHLRE_08g359900v5, CHLRE_08g363500v5, CHLRE_08g364200v5, CHLRE_08g365632v5, CHLRE_08g368150v5, CHLRE_08g368600v5, CHLRE_08g369200v5, CHLRE_08g369900v5, CHLRE_08g373356v5, CHLRE_08g375000v5, CHLRE_08g375650v5, CHLRE_08g378950v5, CHLRE_08g379600v5, CHLRE_08g379850v5, CHLRE_08g380300v5, CHLRE_08g381950v5, CHLRE_08g384250v5, CHLRE_08g385600v5, CHLRE_09g386875v5, CHLRE_09g387208v5, CHLRE_09g387250v5, CHLRE_09g388689v5, CHLRE_09g388700v5, CHLRE_09g388875v5, CHLRE_09g389300v5,
CHLRE_09g389949v5, CHLRE_09g390097v5, CHLRE_09g390171v5, CHLRE_09g390600v5, CHLRE_09g391023v5, CHLRE_09g393062v5, CHLRE_09g394400v5, CHLRE_09g395100v5, CHLRE_09g395150v5, CHLRE_09g396102v5, CHLRE_09g398100v5, CHLRE_09g398750v5, CHLRE_09g400450v5, CHLRE_09g400800v5, CHLRE_09g400849v5, CHLRE_09g400886v5, CHLRE_09g402330v5, CHLRE_09g402478v5, CHLRE_09g403250v5, CHLRE_09g403650v5, CHLRE_09g403850v5, CHLRE_09g410332v5, CHLRE_09g410600v5, CHLRE_09g411525v5, CHLRE_09g412676v5,
CHLRE_09g412787v5, CHLRE_09g413400v5, CHLRE_09g413800v5, CHLRE_09g414300v5, CHLRE_09g416400v5, CHLRE_09g416900v5, CHLRE_09g416950v5, CHLRE_10g425000v5, CHLRE_10g425100v5, CHLRE_10g425150v5, CHLRE_10g425200v5, CHLRE_10g429250v5, CHLRE_10g431950v5, CHLRE_10g434500v5, CHLRE_10g437700v5, CHLRE_10g443550v5, CHLRE_10g454450v5, CHLRE_10g460800v5, CHLRE_10g464100v5, CHLRE_10g464550v5, CHLRE_10g464850v5, CHLRE_11g467533v5, CHLRE_11g467536v5, CHLRE_11g467568v5, CHLRE_11g467583v5,
CHLRE_11g467584v5, CHLRE_11g467586v5, CHLRE_11g467590v5, CHLRE_11g467713v5, CHLRE_11g467720v5, CHLRE_11g477300v5, CHLRE_11g480350v5, CHLRE_11g481400v5, CHLRE_12g484350v5, CHLRE_12g486350v5, CHLRE_12g489001v5, CHLRE_12g489850v5, CHLRE_12g490200v5, CHLRE_12g493750v5, CHLRE_12g494900v5, CHLRE_12g495401v5, CHLRE_12g498650v5, CHLRE_12g499850v5, CHLRE_12g500350v5, CHLRE_12g504250v5, CHLRE_12g507750v5, CHLRE_12g510600v5, CHLRE_12g516600v5, CHLRE_12g516650v5, CHLRE_12g516750v5,
CHLRE_12g516800v5, CHLRE_12g524450v5, CHLRE_12g525400v5, CHLRE_12g525750v5, CHLRE_12g525802v5, CHLRE_12g525900v5, CHLRE_12g525950v5, CHLRE_12g526450v5, CHLRE_12g526650v5, CHLRE_12g529150v5, CHLRE_12g529550v5, CHLRE_12g534650v5, CHLRE_12g535100v5, CHLRE_12g537400v5, CHLRE_12g542900v5, CHLRE_12g543302v5, CHLRE_12g544550v5, CHLRE_12g548500v5, CHLRE_12g549750v5, CHLRE_12g549800v5, CHLRE_12g550300v5, CHLRE_12g553300v5, CHLRE_12g555800v5, CHLRE_12g557100v5, CHLRE_13g564100v5,
CHLRE_13g566350v5, CHLRE_13g567800v5, CHLRE_13g570900v5, CHLRE_13g574250v5, CHLRE_13g574300v5, CHLRE_13g574350v5, CHLRE_13g575200v5, CHLRE_13g576100v5, CHLRE_13g578200v5, CHLRE_13g579650v5, CHLRE_13g580650v5, CHLRE_13g584100v5, CHLRE_13g591050v5, CHLRE_13g603600v5, CHLRE_13g605000v5, CHLRE_14g609400v5, CHLRE_14g612000v5, CHLRE_14g612500v5, CHLRE_14g618750v5, CHLRE_14g618776v5, CHLRE_14g619166v5, CHLRE_14g623950v5, CHLRE_14g626466v5, CHLRE_14g628200v5, CHLRE_14g628237v5,
CHLRE_14g632767v5, CHLRE_15g639900v5, CHLRE_15g639950v5, CHLRE_15g640100v5, CHLRE_15g640651v5, CHLRE_15g640750v5, CHLRE_15g641100v5, CHLRE_16g658150v5, CHLRE_16g659400v5, CHLRE_16g659650v5, CHLRE_16g665600v5, CHLRE_16g666200v5, CHLRE_16g670100v5, CHLRE_16g670200v5, CHLRE_16g672397v5, CHLRE_16g672602v5, CHLRE_16g673600v5, CHLRE_16g673821v5, CHLRE_16g674179v5, CHLRE_16g674403v5, CHLRE_16g674900v5, CHLRE_16g675150v5, CHLRE_16g675750v5, CHLRE_16g676300v5, CHLRE_16g676309v5,
CHLRE_16g676869v5, CHLRE_16g680566v5, CHLRE_16g680790v5, CHLRE_16g683650v5, CHLRE_16g684450v5, CHLRE_16g687800v5, CHLRE_16g689300v5, CHLRE_16g689376v5, CHLRE_16g689500v5, CHLRE_16g689550v5, CHLRE_16g690207v5, CHLRE_16g692350v5, CHLRE_16g694950v5, CHLRE_17g696950v5, CHLRE_17g700133v5, CHLRE_17g705350v5, CHLRE_17g708050v5, CHLRE_17g710600v5, CHLRE_17g710650v5, CHLRE_17g713051v5, CHLRE_17g713750v5, CHLRE_17g715700v5, CHLRE_17g717100v5, CHLRE_17g717300v5, CHLRE_17g726950v5,
CHLRE_17g728700v5, CHLRE_17g733300v5, CHLRE_17g734250v5, CHLRE_17g735550v5, CHLRE_17g738550v5, CHLRE_17g740650v5, CHLRE_19g750997v5, CHLRE_19g751097v5, CHLRE_22g753847v5, CHLRE_35g759347v5

Further genes annotated to more specific terms (129):
CHLRE_10g463550v5, CHLRE_13g566450v5, CHLRE_07g329850v5, CHLRE_08g383400v5, CHLRE_01g041550v5, CHLRE_02g107800v5, CHLRE_10g423200v5, CHLRE_16g674065v5, CHLRE_17g707650v5, CHLRE_12g532050v5, CHLRE_11g467637v5, CHLRE_17g709900v5, CHLRE_05g234656v5, CHLRE_11g467634v5, CHLRE_04g220700v5, CHLRE_07g328850v5, CHLRE_10g428650v5, CHLRE_03g209505v5, CHLRE_09g390134v5, CHLRE_01g016556v5, CHLRE_01g008150v5, CHLRE_02g095129v5, CHLRE_02g120250v5, CHLRE_10g463500v5, CHLRE_13g575300v5,
CHLRE_13g567550v5, CHLRE_12g526250v5, CHLRE_16g657350v5, CHLRE_13g582650v5, CHLRE_04g228300v5, CHLRE_01g011850v5, CHLRE_01g001150v5, CHLRE_06g292700v5, CHLRE_04g226200v5, CHLRE_11g477450v5, CHLRE_16g661100v5, CHLRE_11g467626v5, CHLRE_01g001800v5, CHLRE_17g702600v5, CHLRE_07g339100v5, CHLRE_03g206369v5, CHLRE_10g429200v5, CHLRE_17g719450v5, CHLRE_13g564350v5, CHLRE_01g038000v5, CHLRE_11g467636v5, CHLRE_04g228208v5, CHLRE_03g206650v5, CHLRE_06g248850v5, CHLRE_17g700166v5,
CHLRE_17g739250v5, CHLRE_02g112333v5, CHLRE_17g706050v5, CHLRE_17g747397v5, CHLRE_09g396065v5, CHLRE_08g379500v5, CHLRE_02g075900v5, CHLRE_12g545750v5, CHLRE_10g463450v5, CHLRE_02g116700v5, CHLRE_02g074850v5, CHLRE_13g568050v5, CHLRE_10g423150v5, CHLRE_06g278265v5, CHLRE_01g003826v5, CHLRE_16g649000v5, CHLRE_06g253200v5, CHLRE_01g008650v5, CHLRE_11g481000v5, CHLRE_10g451450v5, CHLRE_02g075350v5, CHLRE_04g220000v5, CHLRE_09g400330v5, CHLRE_01g042502v5, CHLRE_10g425350v5,
CHLRE_15g639503v5, CHLRE_04g228850v5, CHLRE_03g157200v5, CHLRE_03g179450v5, CHLRE_10g423850v5, CHLRE_01g014600v5, CHLRE_42g760447v5, CHLRE_16g664850v5, CHLRE_04g219050v5, CHLRE_12g552150v5, CHLRE_11g482800v5, CHLRE_09g390300v5, CHLRE_06g278231v5, CHLRE_12g558300v5, CHLRE_14g632750v5, CHLRE_10g460700v5, CHLRE_10g419450v5, CHLRE_16g685389v5, CHLRE_09g403050v5, CHLRE_07g314500v5, CHLRE_16g686734v5, CHLRE_13g575650v5, CHLRE_12g511850v5, CHLRE_06g274550v5, CHLRE_04g223500v5,
CHLRE_12g499500v5, CHLRE_09g391245v5, CHLRE_02g112500v5, CHLRE_10g466350v5, CHLRE_16g674291v5, CHLRE_09g404750v5, CHLRE_17g710000v5, CHLRE_02g141886v5, CHLRE_07g351450v5, CHLRE_13g589500v5, CHLRE_01g042352v5, CHLRE_01g032850v5, CHLRE_09g389450v5, CHLRE_04g219950v5, CHLRE_05g235450v5, CHLRE_01g042300v5, CHLRE_14g632650v5, CHLRE_10g422900v5, CHLRE_14g632700v5, CHLRE_11g477000v5, CHLRE_01g041500v5, CHLRE_10g443300v5, CHLRE_01g064727v5, CHLRE_02g075850v5, CHLRE_06g268150v5,
CHLRE_04g228800v5, CHLRE_09g393691v5, CHLRE_09g413200v5, CHLRE_05g232750v5

MapMan bin: protein > postranslational modification
Identifier: 29.4
Parent bin: protein
Child terms with annotated genes: protein > postranslational modification > kinase;protein (92); protein > postranslational modification > kinase (33); "protein > postranslational modification > kinase;lipid metabolism (1); protein > postranslational modification > kinase;major CHO metabolism (1); protein > postranslational modification > kinase;DNA (2)
